Oxidative phosphorylation in Limnohabitans planktonicus II-D5

Class: Energy metabolism. Proteins placed by automatic annotation (unreviewed entries).

Member: cytochrome-c oxidase (EC 7.1.1.9). Genes: H663_016885 (A0A2T7UAB3), H663_005005 (A0A2T7UGU0)
  4 Fe(II)-[cytochrome c] + O2 + 8 H(+)(in) = 4 Fe(III)-[cytochrome c] + 2 H2O + 4 H(+)(out) [RHEA:11436]
Other members. Genes: H663_005020 (A0A2T7UGX0)
